# Lipid metabolism > glycerolipid biosynthesis > phosphatidylcholine > aminoalcohol phosphotransferase

Organism: Dioscorea dumetorum
Source: MapMan bin assignment (PLAZA 5.0)

Genes assigned to this bin (3):
- DDU314G0150
- DDU353G0016
- DDU613G0480

Identifier: 5.2.5.4
Parent bin: Lipid metabolism > glycerolipid biosynthesis > phosphatidylcholine
